# O-Antigen nucleotide sugar biosynthesis - Paenibacillus konkukensis
KEGG pathway pkp00541
Organism: Paenibacillus konkukensis (Prokaryotes > Bacteria > Bacilli > Paenibacillus)
Genes are placed on KEGG's reference pathway by orthology. The organism may not use every step.
Class: Metabolism > Glycan biosynthesis and metabolism

## dTDP-L-Rha biosynthesis, Glc-1P => dTDP-L-Rha (module M00793, complete in this genome)
(1) D-Glucose 1-phosphate => dTDP-glucose. dTTP + D-Glucose 1-phosphate <=> Diphosphate + dTDP-glucose (R02328, EC 2.7.7.24). Catalysed by glucose-1-phosphate thymidylyltransferase: rmlA_1 (SK3146_03578), rmlA_2 (SK3146_05923).
(2) dTDP-glucose => dTDP-4-oxo-6-deoxy-D-glucose. dTDP-glucose <=> dTDP-4-oxo-6-deoxy-D-glucose + H2O (R06513, EC 4.2.1.46). Catalysed by dTDP-glucose 4,6-dehydratase: rffG (SK3146_03576), rfbB_2 (SK3146_05924).
(3) dTDP-4-oxo-6-deoxy-D-glucose <=> dTDP-4-dehydro-beta-L-rhamnose (R06514, EC 5.1.3.13). Catalysed by dTDP-4-dehydrorhamnose 3,5-epimerase: rmlC (SK3146_05926).
(4) dTDP-4-dehydro-beta-L-rhamnose => dTDP-L-rhamnose. dTDP-L-rhamnose + NADP+ <=> dTDP-4-dehydro-beta-L-rhamnose + NADPH + H+ (R02777, EC 1.1.1.133). Catalysed by dTDP-4-dehydrorhamnose reductase: rmlD_1 (SK3146_03577), rmlD_2 (SK3146_05925), rmlD_3 (SK3146_05933).

## UDP-D-FucNAc4N biosynthesis, UDP-GlcNAc => UDP-D-FucNAc4N (module M01037, complete in this genome)
(1) UDP-N-acetyl-alpha-D-glucosamine => UDP-2-acetamido-4-dehydro-2,6-dideoxyglucose. UDP-N-acetyl-alpha-D-glucosamine <=> UDP-2-acetamido-4-dehydro-2,6-dideoxyglucose + H2O (R10266, EC 4.2.1.135). Catalysed by UDP-N-acetylglucosamine 4,6-dehydratase: pglF_2 (SK3146_04983).
(2) UDP-2-acetamido-4-dehydro-2,6-dideoxyglucose => UDP-2-acetamido-4-amino-2,4,6-trideoxy-D-galactose. UDP-2-acetamido-4-dehydro-2,6-dideoxyglucose + L-Glutamate <=> UDP-2-acetamido-4-amino-2,4,6-trideoxy-D-galactose + 2-Oxoglutarate (R13442, EC 2.6.1.-). Catalysed by UDP-4-amino-4,6-dideoxy-N-acetyl-beta-L-altrosamine / UDP-2-acetamido-4-dehydro-2,6-dideoxyglucose transaminase: arnB (SK3146_03587).

## UDP-GalNAcA biosynthesis, UDP-GlcNAc => UDP-GalNAcA (module M01036, partly present)
(1) UDP-N-acetyl-alpha-D-glucosamine => UDP-N-acetyl-2-amino-2-deoxy-D-glucuronate. UDP-N-acetyl-alpha-D-glucosamine + 2 NAD+ + H2O <=> UDP-N-acetyl-2-amino-2-deoxy-D-glucuronate + 2 NADH + 2 H+ (R00421, EC 1.1.1.136). Catalysed by UDP-N-acetyl-D-glucosamine/UDP-N-acetyl-D-galactosamine dehydrogenase: wbpA_1 (SK3146_03579); UDP-N-acetyl-D-glucosamine dehydrogenase: wbpA_2 (SK3146_05937).
(2) UDP-N-acetyl-2-amino-2-deoxy-D-glucuronate <=> UDP-N-acetyl-D-galactosaminuronic acid. Reaction R08706. No gene is listed for this step.
(3) From the substrate of step 1: UDP-N-acetyl-alpha-D-glucosamine => UDP-N-acetyl-D-galactosamine. Reaction R00418. No gene is listed for this step.
(4) UDP-N-acetyl-D-galactosamine => UDP-N-acetyl-D-galactosaminuronic acid. UDP-N-acetyl-D-galactosamine + 2 NAD+ + H2O <=> UDP-N-acetyl-D-galactosaminuronic acid + 2 NADH + 2 H+ (R06894, EC 1.1.1.-). Catalysed by UDP-N-acetyl-D-glucosamine/UDP-N-acetyl-D-galactosamine dehydrogenase: wbpA_1.

## Further reactions
- UDP-N-acetyl-2-amino-2-deoxy-D-glucuronate => UDP-2-acetamido-2-deoxy-alpha-D-ribo-hex-3-uluronate. UDP-N-acetyl-2-amino-2-deoxy-D-glucuronate + NAD+ <=> UDP-2-acetamido-2-deoxy-alpha-D-ribo-hex-3-uluronate + NADH + H+ (R10140, EC 1.1.1.335). Catalysed by UDP-N-acetyl-2-amino-2-deoxyglucuronate dehydrogenase: afr_8 (SK3146_01713), gfo_3 (SK3146_05620).
- UDP-N-acetyl-alpha-D-glucosamine <=> UDP-N-acetyl-D-mannosamine (R00420, EC 5.1.3.14). Catalysed by UDP-N-acetylglucosamine 2-epimerase (non-hydrolysing): mnaA (SK3146_03697), wbpI (SK3146_05931).
- D-Mannose 1-phosphate <=> GDP-mannose. GTP + D-Mannose 1-phosphate <=> Diphosphate + GDP-mannose (R00885, EC 2.7.7.13). Catalysed by mannose-1-phosphate guanylyltransferase: algA_2 (SK3146_03173), algA_3 (SK3146_05552); mannose-1-phosphate guanylyltransferase / mannose-6-phosphate isomerase: algA_1 (SK3146_03094).
- D-Glucose 1-phosphate <=> UDP-glucose. UTP + D-Glucose 1-phosphate <=> Diphosphate + UDP-glucose (R00289, EC 2.7.7.9). Catalysed by UTP--glucose-1-phosphate uridylyltransferase: gtaB_1 (SK3146_01170), gtaB_2 (SK3146_03167), gtaB_3 (SK3146_03588), gtaB_4 (SK3146_04984), gtaB_5 (SK3146_06535).
- N-Acetyl-alpha-D-glucosamine 1-phosphate => UDP-N-acetyl-alpha-D-glucosamine. UTP + N-Acetyl-alpha-D-glucosamine 1-phosphate <=> Diphosphate + UDP-N-acetyl-alpha-D-glucosamine (R00416, EC 2.7.7.23). Catalysed by bifunctional UDP-N-acetylglucosamine pyrophosphorylase / glucosamine-1-phosphate N-acetyltransferase: glmU (SK3146_04166).

## Modules complete in this genome
- dTDP-L-Rha biosynthesis, Glc-1P => dTDP-L-Rha (M00793)
- UDP-D-FucNAc4N biosynthesis, UDP-GlcNAc => UDP-D-FucNAc4N (M01037)
